Organism: Oryza sativa Japonica Group
Source: MapMan bin assignment (MapMan store resource 541)

Genes assigned to this bin (5):
- LOC4337714 (long chain acyl-CoA synthetase 1)
- LOC4340187 (long chain acyl-CoA synthetase 4)
- LOC4324180 (long chain acyl-CoA synthetase 4)
- LOC4350728 (probable CoA ligase CCL6)
- LOC4324393 (long chain acyl-CoA synthetase 4)

MapMan bin: Enzyme classification > EC_6 ligases > EC_6.2 ligase forming carbon-sulfur bond
Identifier: 50.6.2
Parent bin: Enzyme classification > EC_6 ligases
